Organism: Pseudocercospora musae. Proteins placed by automatic annotation (unreviewed entries).

Other members. Genes: AC579_7761 (A0A139IK08)

Pathway: protein neddylation (protein modification) in Pseudocercospora musae.
